Organism: Arabidopsis thaliana
Source: MapMan bin assignment (PLAZA 5.0)

Genes assigned to this bin (5):
AT5G18190 AT2G25760 AT3G03940 AT3G13670 AT3G03930

MapMan bin: Protein modification > phosphorylation > CK protein kinase superfamily > protein kinase (MLK)
Identifier: 18.4.4.2
Parent bin: Protein modification > phosphorylation > CK protein kinase superfamily
